MapMan bin: RNA processing > pre-mRNA splicing > spliceosome-associated non-snRNP factor activities > SMU splicing factor complex > component SMU2
Species: Utricularia gibba
Database: MapMan bin assignment (PLAZA 5.0)
Identifier: 16.2.6.10.2
Parent bin: RNA processing > pre-mRNA splicing > spliceosome-associated non-snRNP factor activities > SMU splicing factor complex

Genes assigned to this bin (1):
- unitig_699.g19261
